A KEGG organism pathway
Organism: Maribacter cobaltidurans (Prokaryotes > Bacteria > Bacteroidota > Maribacter)
Projected from a reference pathway through KEGG orthologs, so not all of it need apply to this organism.

Reactions
* Acetyl-CoA <=> Acetoacetyl-CoA. 2 Acetyl-CoA <=> CoA + Acetoacetyl-CoA (R00238, EC 2.3.1.9). Catalysed by acetyl-CoA C-acetyltransferase: CJ263_15230.
* (S)-3-Hydroxy-3-methylglutaryl-CoA => Acetoacetate + Acetyl-CoA. (S)-3-Hydroxy-3-methylglutaryl-CoA <=> Acetyl-CoA + Acetoacetate (R01360, EC 4.1.3.4). Catalysed by hydroxymethylglutaryl-CoA lyase: CJ263_02095.
* Succinate semialdehyde => Succinate. Succinate semialdehyde + NAD+ + H2O <=> Succinate + NADH + H+ (R00713, EC 1.2.1.16). Catalysed by succinate-semialdehyde dehydrogenase / glutarate-semialdehyde dehydrogenase: CJ263_19540, CJ263_11455.
* Succinate semialdehyde => Succinate. Succinate semialdehyde + NADP+ + H2O <=> Succinate + NADPH + H+ (R00714, EC 1.2.1.16, 1.2.1.79). Catalysed by succinate-semialdehyde dehydrogenase / glutarate-semialdehyde dehydrogenase: CJ263_19540, CJ263_11455.
* Acetoacetate <=> Acetoacetyl-CoA. Succinyl-CoA + Acetoacetate <=> Succinate + Acetoacetyl-CoA (R00410, EC 2.8.3.5). Catalysed by 3-oxoacid CoA-transferase: CJ263_16450; 3-oxoacid CoA-transferase subunit A: CJ263_07785; 3-oxoacid CoA-transferase subunit B: CJ263_07780.
* Succinate <=> Fumarate. Quinone + Succinate <=> Hydroquinone + Fumarate (R02164, EC 1.3.5.1). Catalysed by succinate dehydrogenase flavoprotein subunit: sdhA (CJ263_07735); succinate dehydrogenase iron-sulfur subunit: CJ263_07740; succinate dehydrogenase cytochrome b subunit: CJ263_07730.
* Pyruvate => (S)-2-Acetolactate. (S)-2-Acetolactate + CO2 <=> 2 Pyruvate (R00226, EC 2.2.1.6). Catalysed by acetolactate synthase I/II/III large subunit: ilvB (CJ263_20725); acetolactate synthase I/III small subunit: ilvN (CJ263_20715).
* Crotonoyl-CoA <=> (S)-3-Hydroxybutanoyl-CoA. (S)-3-Hydroxybutanoyl-CoA <=> Crotonoyl-CoA + H2O (R03026, EC 4.2.1.150). Catalysed by short-chain-enoyl-CoA hydratase: CJ263_07380.
* (S)-3-Hydroxybutanoyl-CoA <=> Acetoacetyl-CoA. (S)-3-Hydroxybutanoyl-CoA + NAD+ <=> Acetoacetyl-CoA + NADH + H+ (R01975, EC 1.1.1.35). Catalysed by 3-hydroxyacyl-CoA dehydrogenase: CJ263_17545.
* (S)-3-Hydroxybutanoyl-CoA <=> Acetoacetyl-CoA. (S)-3-Hydroxybutanoyl-CoA + NADP+ <=> Acetoacetyl-CoA + NADPH + H+ (R01976, EC 1.1.1.157). Catalysed by 3-hydroxybutyryl-CoA dehydrogenase: CJ263_18240.

This pathway is Butanoate metabolism - Maribacter cobaltidurans.
KEGG pathway marb00650
Class: Metabolism > Carbohydrate metabolism
